Organism: Pelagirhabdus alkalitolerans. Proteins placed by automatic annotation (unreviewed entries).

Sub-pathway: CTP from cytidine
Step 1 of 3: uridine/cytidine kinase (EC 2.7.1.48). Genes: udk (SAMN05421734_103213, A0A1G6HSP3)
  uridine + ATP = UMP + ADP + H(+) [RHEA:16825]
  cytidine + ATP = CMP + ADP + H(+) [RHEA:24674]

Pathway: CTP biosynthesis via salvage pathway (pyrimidine metabolism) in Pelagirhabdus alkalitolerans.
